Organism: Rhodobacter ferrooxidans. Proteins placed by automatic annotation (unreviewed entries).

Sub-pathway: 5-phospho-alpha-D-ribose 1-diphosphate from D-ribose 5-phosphate (route I)
Step 1 of 1: ribose-phosphate diphosphokinase (EC 2.7.6.1). Genes: prs (Rsw2DRAFT_2458, C8S330)
  D-ribose 5-phosphate + ATP = 5-phospho-alpha-D-ribose 1-diphosphate + AMP + H(+) [RHEA:15609]

Not placed at a step:
Member: phosphopentomutase (EC 5.4.2.7). Genes: deoB (Rsw2DRAFT_2577, C8S3E9)
  2-deoxy-alpha-D-ribose 1-phosphate = 2-deoxy-D-ribose 5-phosphate [RHEA:27658]
  alpha-D-ribose 1-phosphate = D-ribose 5-phosphate [RHEA:18793]

Pathway: 5-phospho-alpha-D-ribose 1-diphosphate biosynthesis (metabolic intermediate biosynthesis) in Rhodobacter ferrooxidans.
